Organism: Zea mays
Source: MapMan bin assignment (PLAZA 5.0)

Genes assigned to this bin (1):
- LOC100283131 (inositol monophosphatase 3)

MapMan bin: Redox homeostasis > ascorbate-based redox regulation > ascorbate metabolism > L-galactose biosynthesis pathway > L-galactose-1-phosphate phosphatase (VTC4)
Identifier: 10.5.6.1.6
Parent bin: Redox homeostasis > ascorbate-based redox regulation > ascorbate metabolism > L-galactose biosynthesis pathway
